L-valine biosynthesis in Azospirillum palustre

Class: Amino-acid biosynthesis. Proteins placed by automatic annotation (unreviewed entries).

Sub-pathway: L-valine from pyruvate
Step 1 of 4: acetolactate synthase (EC 2.2.1.6). Genes: CRT60_25480 (A0A2B8B3H3), CRT60_25485 (A0A2B8B7M1)
  2 pyruvate + H(+) = (2S)-2-acetolactate + CO2 [RHEA:25249]
Step 2 of 4: ketol-acid reductoisomerase (NADP(+)) (EC 1.1.1.86); ketol-acid reductoisomerase [NAD(P)(+)] (EC 1.1.1.383). Genes: ilvC (CRT60_25490, A0A2B8B6T9)
  (2R)-2,3-dihydroxy-3-methylbutanoate + NADP(+) = (2S)-2-acetolactate + NADPH + H(+) [RHEA:22068]
  (2R,3R)-2,3-dihydroxy-3-methylpentanoate + NADP(+) = (S)-2-ethyl-2-hydroxy-3-oxobutanoate + NADPH + H(+) [RHEA:13493]
Step 3 of 4: dihydroxy-acid dehydratase (EC 4.2.1.9). Genes: ilvD (CRT60_07735, A0A2B8BIZ7)
  (2R,3R)-2,3-dihydroxy-3-methylpentanoate = (S)-3-methyl-2-oxopentanoate + H2O [RHEA:27694]
  (2R)-2,3-dihydroxy-3-methylbutanoate = 3-methyl-2-oxobutanoate + H2O [RHEA:24809]
